Detoxification

Organism: Triticum aestivum
Source: Plant Reactome R-TAE-9613003

Inferred computationally, by protein orthology, from the curated rice pathway; names of forms and residue numbers follow that pathway's proteins.

Part of: Metabolism and regulation
Contains the pathways:
- Reactive oxygen species (ROS) homeostasis

Participating genes (sub-pathways included) (38): LOC101290631, LOC123042028, LOC123047259, LOC123049986, LOC123051671, LOC123063827, LOC123070685, LOC123079098, LOC123082930, LOC123087994, LOC123092501, LOC123097814, LOC123102624, LOC123103769, LOC123110808, LOC123111988, LOC123119884, LOC123121555, LOC123124462, LOC123148514, LOC123151633, LOC123154930, LOC123164630, LOC123167007, LOC123169213, LOC123186045, LOC543151, LOC543248, LOC543249, LOC543471, TraesCS1B02G362200, TraesCS1D02G350600, TraesCS2A02G121200, TraesCS4A02G106300, TraesCS4A02G390300, TraesCS5A02G102000, TraesCS7A02G272200, TraesCS7B02G169800
Oryza sativa Japonica Group genes: CPK13, CPK5, RBOHE, RBOHF